L-arginine degradation via AST pathway in Allopontixanthobacter confluentis

Class: Amino-acid degradation. Proteins placed by automatic annotation (unreviewed entries).

Sub-pathway: L-glutamate and succinate from L-arginine
Step 2 of 5: N-succinylarginine dihydrolase (EC 3.5.3.23). Genes: astB (GRI44_07645, A0A6L7GEV3)
  N(2)-succinyl-L-arginine + 2 H2O + 2 H(+) = N(2)-succinyl-L-ornithine + 2 NH4(+) + CO2 [RHEA:19533]
